Organism: Gibbsiella quercinecans FRB97, genome GCF_002291425.1 (Gammaproteobacteria); 11 of 21 orthologous groups of one pathway present.

- SUI1, Translation initiation factor 1 (eIF-1/SUI1) (COG0023): AWC35_RS25115 (WP_095848807.1, 108 aa)
- TufA, Translation elongation factor EF-Tu, a GTPase (COG0050): AWC35_RS10450 (WP_095846273.1, 394 aa)
- Pth, Peptidyl-tRNA hydrolase (COG0193; EC 3.1.1.29): AWC35_RS00725 (WP_095844578.1, 196 aa)
- PrfA, Protein chain release factor RF1 (COG0216): AWC35_RS00690 (WP_095844571.1, 361 aa)
- Efp, Translation elongation factor P (EF-P)/translation initiation factor 5A (eIF-5A) (COG0231): AWC35_RS03875 (WP_095848908.1, 190 aa), AWC35_RS13760 (WP_095846826.1, 188 aa)
- Tsf, Translation elongation factor EF-Ts (COG0264): AWC35_RS17280 (WP_095849074.1, 283 aa)
- InfC, Translation initiation factor IF-3 (COG0290): AWC35_RS23575 (WP_095848536.1, 183 aa)
- FusA, Translation elongation factor EF-G, a GTPase (COG0480): AWC35_RS13500 (WP_095846796.1, 702 aa), AWC35_RS24315 (WP_095848668.1, 701 aa)
- InfB, Translation initiation factor IF-2, a GTPase (COG0532): AWC35_RS09465 (WP_095846104.1, 895 aa)
- PrfB, Protein chain release factor PrfB (COG1186): AWC35_RS16740 (WP_121525517.1, 365 aa), AWC35_RS17395 (WP_095847473.1, 137 aa)
- PrfC, Peptide chain release factor RF-3 (COG4108): AWC35_RS09285 (WP_095846074.1, 529 aa)
Not found in this genome: InfA (COG0361), SUI2 (COG1093), GCD2 (COG1184), eRF1 (COG1503), GCD7 (COG1601), TIF6 (COG1976), EFB1 (COG2092), SelB (COG3276), TEF1 (COG5256), GCD11 (COG5257)

Pathway or system: Translation factors.
